A KEGG organism pathway
Organism: Paenibacillus lautus (Prokaryotes > Bacteria > Bacilli > Paenibacillus)
Projected from a reference pathway through KEGG orthologs, so not all of it need apply to this organism.

## Reaction sequence 1
Step 1: Pyruvate + Thiamin diphosphate => 2-(alpha-Hydroxyethyl)thiamine diphosphate. Pyruvate + Thiamin diphosphate <=> 2-(alpha-Hydroxyethyl)thiamine diphosphate + CO2 (R00014, EC 1.2.4.1). Catalysed by pyruvate dehydrogenase E1 component subunit alpha: pdhA (D5F53_17635); pyruvate dehydrogenase E1 component subunit beta: D5F53_17630.
Step 2: 2-(alpha-Hydroxyethyl)thiamine diphosphate + Enzyme N6-(lipoyl)lysine <=> [Dihydrolipoyllysine-residue acetyltransferase] S-acetyldihydrolipoyllysine + Thiamin diphosphate (R03270, EC 1.2.4.1). Catalysed by pyruvate dehydrogenase E1 component subunit alpha: pdhA; pyruvate dehydrogenase E1 component subunit beta: D5F53_17630.
Step 3: [Dihydrolipoyllysine-residue acetyltransferase] S-acetyldihydrolipoyllysine => Acetyl-CoA + Enzyme N6-(dihydrolipoyl)lysine. Acetyl-CoA + Enzyme N6-(dihydrolipoyl)lysine <=> CoA + [Dihydrolipoyllysine-residue acetyltransferase] S-acetyldihydrolipoyllysine (R02569, EC 2.3.1.12). Catalysed by pyruvate dehydrogenase E2 component (dihydrolipoyllysine-residue acetyltransferase): D5F53_17625.
Alternative to steps 1-3: Pyruvate => Acetyl-CoA. Pyruvate + CoA + NAD+ <=> Acetyl-CoA + CO2 + NADH + H+ (R00209, EC 1.2.1.104). Catalysed by pyruvate dehydrogenase E1 component subunit alpha: pdhA; pyruvate dehydrogenase E1 component subunit beta: D5F53_17630; dihydrolipoyl dehydrogenase: lpdA (D5F53_17620), lpdA (D5F53_19025), lpdA (D5F53_33060); pyruvate dehydrogenase E2 component (dihydrolipoyllysine-residue acetyltransferase): D5F53_17625. Alternatively: 2 Reduced ferredoxin + Acetyl-CoA + CO2 + 2 H+ <=> 2 Oxidized ferredoxin + Pyruvate + CoA (R01196, EC 1.2.7.1). Catalysed by pyruvate ferredoxin oxidoreductase alpha subunit: D5F53_24495; pyruvate ferredoxin oxidoreductase gamma subunit: D5F53_24500.
Step 4: Enzyme N6-(dihydrolipoyl)lysine <=> Enzyme N6-(lipoyl)lysine. Enzyme N6-(dihydrolipoyl)lysine + NAD+ <=> Enzyme N6-(lipoyl)lysine + NADH + H+ (R07618, EC 1.8.1.4). Catalysed by dihydrolipoyl dehydrogenase: lpdA.

## Reaction sequence 2
Step 1: Octanoyl-[acp] => [Lipoyl-carrier protein E2]-N6-octanoyl-L-lysine. Octanoyl-[acp] + Lipoyl-carrier protein E2 <=> [Lipoyl-carrier protein E2]-N6-octanoyl-L-lysine + Acyl-carrier protein (R12427, EC 2.3.1.181). Catalysed by lipoyl(octanoyl) transferase: lipB (D5F53_19005).
Step 2: [Lipoyl-carrier protein E2]-N6-octanoyl-L-lysine => Enzyme N6-(dihydrolipoyl)lysine. [Lipoyl-carrier protein E2]-N6-octanoyl-L-lysine + [Fe-S] cluster scaffold protein carrying a [4Fe-4S]2+ cluster + 2 S-Adenosyl-L-methionine + 2 Reduced [2Fe-2S] ferredoxin + 8 H+ <=> Enzyme N6-(dihydrolipoyl)lysine + [Fe-S] cluster scaffold protein + 2 Hydrogen sulfide + 4 Fe2+ + 2 L-Methionine + 2 5'-Deoxyadenosine + 2 Oxidized [2Fe-2S] ferredoxin (R12423, EC 2.8.1.8). Catalysed by lipoyl synthase: lipA (D5F53_02585).
Step 3: From the substrate of step 1: Octanoyl-[acp] => [Glycine cleavage system H]-N6-octanoyl-L-lysine. Octanoyl-[acp] + Glycine cleavage system H <=> [Glycine cleavage system H]-N6-octanoyl-L-lysine + Acyl-carrier protein (R12428, EC 2.3.1.181). Catalysed by lipoyl(octanoyl) transferase: lipB.
Step 4: [Glycine cleavage system H]-N6-octanoyl-L-lysine => Dihydrolipoylprotein. [Glycine cleavage system H]-N6-octanoyl-L-lysine + [Fe-S] cluster scaffold protein carrying a [4Fe-4S]2+ cluster + 2 S-Adenosyl-L-methionine + 2 Reduced [2Fe-2S] ferredoxin + 8 H+ <=> Dihydrolipoylprotein + [Fe-S] cluster scaffold protein + 2 Hydrogen sulfide + 4 Fe2+ + 2 L-Methionine + 2 5'-Deoxyadenosine + 2 Oxidized [2Fe-2S] ferredoxin (R12424, EC 2.8.1.8). Catalysed by lipoyl synthase: lipA.

## Reaction sequence 3
Step 1: Glycine + Lipoylprotein <=> [Protein]-S8-aminomethyldihydrolipoyllysine + CO2 (R03425, EC 1.4.4.2). Catalysed by glycine cleavage system P protein (glycine dehydrogenase) subunit 1: D5F53_12000; glycine cleavage system P protein (glycine dehydrogenase) subunit 2: D5F53_11995.
Step 2: [Protein]-S8-aminomethyldihydrolipoyllysine + Tetrahydrofolate <=> Dihydrolipoylprotein + 5,10-Methylenetetrahydrofolate + Ammonia (R04125, EC 2.1.2.10). Catalysed by glycine cleavage system T protein (aminomethyltransferase): gcvT (D5F53_12005).
Step 3: Dihydrolipoylprotein <=> Lipoylprotein. Dihydrolipoylprotein + NAD+ <=> Lipoylprotein + NADH + H+ (R03815, EC 1.8.1.4). Catalysed by dihydrolipoyl dehydrogenase: lpdA.
Step 4: From the substrate of step 2: Glycine + Tetrahydrofolate => Ammonia + 5,10-Methylenetetrahydrofolate. Glycine + Tetrahydrofolate + NAD+ <=> 5,10-Methylenetetrahydrofolate + Ammonia + CO2 + NADH + H+ (R01221, EC 1.4.1.27). Catalysed by glycine cleavage system P protein (glycine dehydrogenase) subunit 1: D5F53_12000; glycine cleavage system P protein (glycine dehydrogenase) subunit 2: D5F53_11995; dihydrolipoyl dehydrogenase: lpdA; glycine cleavage system T protein (aminomethyltransferase): gcvT; glycine cleavage system H protein: gcvH (D5F53_12010).

## Further reactions
Dihydrolipoylprotein => Enzyme N6-(dihydrolipoyl)lysine. Dihydrolipoylprotein + Lipoyl-carrier protein E2 <=> Glycine cleavage system H + Enzyme N6-(dihydrolipoyl)lysine (R12432, EC 2.3.1.204). Catalysed by lipoyl-[GcvH]:protein N-lipoyltransferase: D5F53_31585.
Links Enzyme N6-(dihydrolipoyl)lysine + 2-Methylpropanoyl-CoA and [Dihydrolipoyllysine-residue (2-methylpropanoyl)transferase] S-(2-methylpropanoyl)dihydrolipoyllysine. 2-Methylpropanoyl-CoA + Enzyme N6-(dihydrolipoyl)lysine <=> CoA + [Dihydrolipoyllysine-residue (2-methylpropanoyl)transferase] S-(2-methylpropanoyl)dihydrolipoyllysine (R02662, EC 2.3.1.168). Catalysed by 2-oxoisovalerate dehydrogenase E2 component (dihydrolipoyl transacylase): D5F53_19010.
Links Enzyme N6-(dihydrolipoyl)lysine + (S)-2-Methylbutanoyl-CoA and [Dihydrolipoyllysine-residue (2-methylpropanoyl)transferase] S-(2-methylbutanoyl)dihydrolipoyllysine. (S)-2-Methylbutanoyl-CoA + Enzyme N6-(dihydrolipoyl)lysine <=> CoA + [Dihydrolipoyllysine-residue (2-methylpropanoyl)transferase] S-(2-methylbutanoyl)dihydrolipoyllysine (R03174, EC 2.3.1.168). Catalysed by 2-oxoisovalerate dehydrogenase E2 component (dihydrolipoyl transacylase): D5F53_19010.
Links Enzyme N6-(dihydrolipoyl)lysine + 3-Methylbutanoyl-CoA and [Dihydrolipoyllysine-residue (2-methylpropanoyl)transferase] S-(3-methylbutanoyl)dihydrolipoyllysine. 3-Methylbutanoyl-CoA + Enzyme N6-(dihydrolipoyl)lysine <=> CoA + [Dihydrolipoyllysine-residue (2-methylpropanoyl)transferase] S-(3-methylbutanoyl)dihydrolipoyllysine (R04097, EC 2.3.1.168). Catalysed by 2-oxoisovalerate dehydrogenase E2 component (dihydrolipoyl transacylase): D5F53_19010.
2-Oxoglutarate + Thiamin diphosphate => 3-Carboxy-1-hydroxypropyl-ThPP. 2-Oxoglutarate + Thiamin diphosphate <=> 3-Carboxy-1-hydroxypropyl-ThPP + CO2 (R00621, EC 1.2.4.2). Catalysed by 2-oxoglutarate dehydrogenase E1 component: D5F53_10170.
3-Carboxy-1-hydroxypropyl-ThPP + Enzyme N6-(lipoyl)lysine <=> [Dihydrolipoyllysine-residue succinyltransferase] S-succinyldihydrolipoyllysine + Thiamin diphosphate (R03316, EC 1.2.4.2). Catalysed by 2-oxoglutarate dehydrogenase E1 component: D5F53_10170.
Links Thiamin diphosphate + 3-Methyl-2-oxobutanoic acid and 2-Methyl-1-hydroxypropyl-ThPP. 3-Methyl-2-oxobutanoic acid + Thiamin diphosphate <=> 2-Methyl-1-hydroxypropyl-ThPP + CO2 (R07599, EC 1.2.4.4). Catalysed by 2-oxoisovalerate dehydrogenase E1 component subunit alpha: D5F53_19020; 2-oxoisovalerate dehydrogenase E1 component subunit beta: D5F53_19015.
Links 2-Methyl-1-hydroxypropyl-ThPP + Enzyme N6-(lipoyl)lysine and Thiamin diphosphate + [Dihydrolipoyllysine-residue (2-methylpropanoyl)transferase] S-(2-methylpropanoyl)dihydrolipoyllysine. 2-Methyl-1-hydroxypropyl-ThPP + Enzyme N6-(lipoyl)lysine <=> [Dihydrolipoyllysine-residue (2-methylpropanoyl)transferase] S-(2-methylpropanoyl)dihydrolipoyllysine + Thiamin diphosphate (R07600, EC 1.2.4.4). Catalysed by 2-oxoisovalerate dehydrogenase E1 component subunit alpha: D5F53_19020; 2-oxoisovalerate dehydrogenase E1 component subunit beta: D5F53_19015.
Links Thiamin diphosphate + 4-Methyl-2-oxopentanoate and 3-Methyl-1-hydroxybutyl-ThPP. 4-Methyl-2-oxopentanoate + Thiamin diphosphate <=> 3-Methyl-1-hydroxybutyl-ThPP + CO2 (R07601, EC 1.2.4.4). Catalysed by 2-oxoisovalerate dehydrogenase E1 component subunit alpha: D5F53_19020; 2-oxoisovalerate dehydrogenase E1 component subunit beta: D5F53_19015.
Links 3-Methyl-1-hydroxybutyl-ThPP + Enzyme N6-(lipoyl)lysine and Thiamin diphosphate + [Dihydrolipoyllysine-residue (2-methylpropanoyl)transferase] S-(3-methylbutanoyl)dihydrolipoyllysine. 3-Methyl-1-hydroxybutyl-ThPP + Enzyme N6-(lipoyl)lysine <=> [Dihydrolipoyllysine-residue (2-methylpropanoyl)transferase] S-(3-methylbutanoyl)dihydrolipoyllysine + Thiamin diphosphate (R07602, EC 1.2.4.4). Catalysed by 2-oxoisovalerate dehydrogenase E1 component subunit alpha: D5F53_19020; 2-oxoisovalerate dehydrogenase E1 component subunit beta: D5F53_19015.
Links Thiamin diphosphate + (S)-3-Methyl-2-oxopentanoic acid and 2-Methyl-1-hydroxybutyl-ThPP. (S)-3-Methyl-2-oxopentanoic acid + Thiamin diphosphate <=> 2-Methyl-1-hydroxybutyl-ThPP + CO2 (R07603, EC 1.2.4.4). Catalysed by 2-oxoisovalerate dehydrogenase E1 component subunit alpha: D5F53_19020; 2-oxoisovalerate dehydrogenase E1 component subunit beta: D5F53_19015.
Links 2-Methyl-1-hydroxybutyl-ThPP + Enzyme N6-(lipoyl)lysine and Thiamin diphosphate + [Dihydrolipoyllysine-residue (2-methylpropanoyl)transferase] S-(2-methylbutanoyl)dihydrolipoyllysine. 2-Methyl-1-hydroxybutyl-ThPP + Enzyme N6-(lipoyl)lysine <=> [Dihydrolipoyllysine-residue (2-methylpropanoyl)transferase] S-(2-methylbutanoyl)dihydrolipoyllysine + Thiamin diphosphate (R07604, EC 1.2.4.4). Catalysed by 2-oxoisovalerate dehydrogenase E1 component subunit alpha: D5F53_19020; 2-oxoisovalerate dehydrogenase E1 component subunit beta: D5F53_19015.
[Dihydrolipoyllysine-residue succinyltransferase] S-glutaryldihydrolipoyllysine => Enzyme N6-(dihydrolipoyl)lysine + Glutaryl-CoA. Glutaryl-CoA + Enzyme N6-(dihydrolipoyl)lysine <=> CoA + [Dihydrolipoyllysine-residue succinyltransferase] S-glutaryldihydrolipoyllysine (R02571, EC 2.3.1.61). Catalysed by 2-oxoglutarate dehydrogenase E2 component (dihydrolipoamide succinyltransferase): odhB (D5F53_10175).
[Dihydrolipoyllysine-residue succinyltransferase] S-succinyldihydrolipoyllysine => Succinyl-CoA + Enzyme N6-(dihydrolipoyl)lysine. Succinyl-CoA + Enzyme N6-(dihydrolipoyl)lysine <=> CoA + [Dihydrolipoyllysine-residue succinyltransferase] S-succinyldihydrolipoyllysine (R02570, EC 2.3.1.61). Catalysed by 2-oxoglutarate dehydrogenase E2 component (dihydrolipoamide succinyltransferase): odhB.
(R)-Lipoate => Lipoyl-AMP. ATP + (R)-Lipoate <=> Diphosphate + Lipoyl-AMP (R07770, EC 6.3.1.20). Catalysed by lipoate---protein ligase: D5F53_04045.
Octanoic acid => [Lipoyl-carrier protein E2]-N6-octanoyl-L-lysine. ATP + Octanoic acid + Lipoyl-carrier protein E2 <=> [Lipoyl-carrier protein E2]-N6-octanoyl-L-lysine + AMP + Diphosphate (R12429, EC 6.3.1.20). Catalysed by lipoate---protein ligase: D5F53_04045.
(R)-Lipoate => Lipoylprotein. ATP + (R)-Lipoate + Glycine cleavage system H <=> Lipoylprotein + AMP + Diphosphate (R12433, EC 6.3.1.20). Catalysed by lipoate---protein ligase: D5F53_04045.
Dihydrolipoate => Dihydrolipoyl-AMP. ATP + Dihydrolipoate <=> Dihydrolipoyl-AMP + Diphosphate (R12434). Catalysed by lipoate---protein ligase: D5F53_04045.
(R)-Lipoate => Enzyme N6-(lipoyl)lysine. ATP + (R)-Lipoate + Lipoyl-carrier protein E2 <=> Enzyme N6-(lipoyl)lysine + AMP + Diphosphate (R12449, EC 6.3.1.20). Catalysed by lipoate---protein ligase: D5F53_04045.

Name of this pathway: Lipoic acid metabolism - Paenibacillus lautus
KEGG pathway plw00785
Class: Metabolism > Metabolism of cofactors and vitamins

## Modules complete in this genome
Glycine cleavage system (M00621)
Pyruvate oxidation, pyruvate => acetyl-CoA (M00307)
Lipoic acid biosynthesis, plants and bacteria, octanoyl-ACP => dihydrolipoyl-E2/H (M00881)
